# Lipid metabolism > sphingolipid metabolism > sphingolipid homeostasis > ceramidase activities > neutral ceramidase (NCER)

Organism: Chenopodium quinoa
Source: MapMan bin assignment (MapMan store resource 546)

Genes assigned to this bin (2):
- aur62001710-ra
- aur62020071-ra

Identifier: 5.4.6.1.1
Parent bin: Lipid metabolism > sphingolipid metabolism > sphingolipid homeostasis > ceramidase activities
